Pathway: Steroid degradation - Actinobacillus suis ATCC 33415
KEGG pathway ass00984
Organism: Actinobacillus suis ATCC 33415 (Prokaryotes > Bacteria > other Gammaproteobacteria > Actinobacillus)
Projected from a reference pathway through KEGG orthologs, so not all of it need apply to this organism.
Class: Metabolism > Xenobiotics biodegradation and metabolism

Reactions
  3-[(3aS,4S,5R,7aS)-5-Hydroxy-7a-methyl-1-oxooctahydro-1H-inden-4-yl]-3-oxopropanoyl-CoA => Acetyl-CoA + (3aS,4S,5R,7aS)-5-Hydroxy-7a-methyl-1-oxooctahydro-1H-indene-4-carboxyl-CoA. 3-[(3aS,4S,5R,7aS)-5-Hydroxy-7a-methyl-1-oxooctahydro-1H-inden-4-yl]-3-oxopropanoyl-CoA + CoA <=> (3aS,4S,5R,7aS)-5-Hydroxy-7a-methyl-1-oxooctahydro-1H-indene-4-carboxyl-CoA + Acetyl-CoA (R13479, EC 2.3.1.16). Catalysed by acetyl-CoA acyltransferase: ASU1_05315.
  9-Carboxy-6-methyl-3,7-dioxononanoyl-CoA => Acetyl-CoA + 7-Carboxy-4-methyl-5-oxoheptanoyl-CoA. 9-Carboxy-6-methyl-3,7-dioxononanoyl-CoA + CoA <=> 7-Carboxy-4-methyl-5-oxoheptanoyl-CoA + Acetyl-CoA (R13483, EC 2.3.1.16). Catalysed by acetyl-CoA acyltransferase: ASU1_05315.
  3,24-Dioxocholest-4-en-26-oyl-CoA => Propanoyl-CoA + 3-Oxochol-4-en-24-oyl-CoA. 3,24-Dioxocholest-4-en-26-oyl-CoA + CoA <=> 3-Oxochol-4-en-24-oyl-CoA + Propanoyl-CoA (R13467, EC 2.3.1.16). Catalysed by acetyl-CoA acyltransferase: ASU1_05315.
  3,22-Dioxochol-4-en-24-oyl-CoA => Acetyl-CoA + 3-Oxopregnene-20-carboxyl-CoA. 3,22-Dioxochol-4-en-24-oyl-CoA + CoA <=> 3-Oxopregnene-20-carboxyl-CoA + Acetyl-CoA (R13471, EC 2.3.1.16). Catalysed by acetyl-CoA acyltransferase: ASU1_05315.
